Pathway: Lysine degradation - Uncultured Sphingopyxis sp. UC10
KEGG pathway sphu00310
Organism: Uncultured Sphingopyxis sp. UC10 (Prokaryotes > Bacteria > Alphaproteobacteria > Sphingopyxis)
Derived from the reference map by orthology, which does not show that the pathway is active here.
Class: Metabolism > Amino acid metabolism

Reactions
* 5-Oxopentanoate <=> Glutarate. 5-Oxopentanoate + NAD+ + H2O <=> Glutarate + NADH + H+ (R02401, EC 1.2.1.20). Catalysed by succinate-semialdehyde dehydrogenase / glutarate-semialdehyde dehydrogenase: araE (SPPYR_3326), gabD (SPPYR_1229).
* Glutarate => Glutaryl-CoA. Glutarate + Succinyl-CoA <=> Glutaryl-CoA + Succinate (R13035, EC 2.8.3.-). Catalysed by glutaryl-CoA transferase: SPPYR_3598.
* Glutaryl-CoA => Crotonoyl-CoA. Glutaryl-CoA + Electron-transferring flavoprotein <=> Crotonoyl-CoA + Reduced electron-transferring flavoprotein + CO2 (R02488, EC 1.3.8.6). Catalysed by glutaryl-CoA dehydrogenase: gcdH (SPPYR_3599).
* Crotonoyl-CoA => (S)-3-Hydroxybutanoyl-CoA. (S)-3-Hydroxybutanoyl-CoA <=> Crotonoyl-CoA + H2O (R03026, EC 4.2.1.17). Catalysed by enoyl-CoA hydratase: paaF (SPPYR_3500).
* Acetoacetyl-CoA => Acetyl-CoA. 2 Acetyl-CoA <=> CoA + Acetoacetyl-CoA (R00238, EC 2.3.1.16, 2.3.1.9). Catalysed by acetyl-CoA C-acetyltransferase: SPPYR_0971, SPPYR_0972, phaA (SPPYR_3582), fadA (SPPYR_1915), fadA (SPPYR_2800), SPPYR_2861, SPPYR_3177, SPPYR_1224, SPPYR_1454, thlA (SPPYR_1388), SPPYR_1403.
* Delta1-Piperideine-2-carboxylate => L-Pipecolate. L-Pipecolate + NADP+ <=> Delta1-Piperideine-2-carboxylate + NADPH + H+ (R02203, EC 1.5.1.21). Catalysed by delta1-piperideine-2-carboxylate reductase: SPPYR_0556.
* L-2-Aminoadipate 6-semialdehyde <=> L-2-Aminoadipate (R13037). Catalysed by L-aminoadipate-semialdehyde dehydrogenase: alh (SPPYR_2862).
* [Dihydrolipoyllysine-residue succinyltransferase] S-glutaryldihydrolipoyllysine => Glutaryl-CoA. Glutaryl-CoA + Enzyme N6-(dihydrolipoyl)lysine <=> CoA + [Dihydrolipoyllysine-residue succinyltransferase] S-glutaryldihydrolipoyllysine (R02571, EC 2.3.1.61). Catalysed by 2-oxoglutarate dehydrogenase E2 component (dihydrolipoamide succinyltransferase): sucB (SPPYR_2752).
* Enzyme N6-(dihydrolipoyl)lysine => Enzyme N6-(lipoyl)lysine. Enzyme N6-(dihydrolipoyl)lysine + NAD+ <=> Enzyme N6-(lipoyl)lysine + NADH + H+ (R07618, EC 1.8.1.4). Catalysed by dihydrolipoyl dehydrogenase: lpd (SPPYR_1907), lpd (SPPYR_2751).
* 4-Trimethylammoniobutanal => 4-Trimethylammoniobutanoate. 4-Trimethylammoniobutanal + NAD+ + H2O <=> 4-Trimethylammoniobutanoate + NADH + H+ (R03283, EC 1.2.1.3). Catalysed by aldehyde dehydrogenase (NAD+): SPPYR_0179, alh (SPPYR_1284).
